A KEGG organism pathway
Organism: Sphaerobacter thermophilus (Prokaryotes > Bacteria > Thermomicrobiota > Sphaerobacter)
Genes are placed on KEGG's reference pathway by orthology. The organism may not use every step.

Reactions:
* Daidzin => Daidzein. Daidzin + H2O <=> Daidzein + beta-D-Glucose (R13051, EC 3.2.1.21). Catalysed by beta-glucosidase: Sthe_0493.
* Genistin => Genistein. Genistin + H2O <=> Genistein + beta-D-Glucose (R13052, EC 3.2.1.21). Catalysed by beta-glucosidase: Sthe_0493.
* Isoquercitrin => Quercetin. Isoquercitrin + H2O <=> Quercetin + beta-D-Glucose (R13065, EC 3.2.1.21). Catalysed by beta-glucosidase: Sthe_0493.
* Naringenin 7-O-beta-D-glucoside => Naringenin. Naringenin 7-O-beta-D-glucoside + H2O <=> Naringenin + beta-D-Glucose (R13081, EC 3.2.1.21). Catalysed by beta-glucosidase: Sthe_0493.

Name of this pathway: Degradation of flavonoids - Sphaerobacter thermophilus
KEGG pathway sti00946
Class: Metabolism > Biosynthesis of other secondary metabolites
